Ether lipid biosynthesis in Drosophila yakuba

Class: Glycerolipid metabolism. Proteins placed by automatic annotation (unreviewed entries).

Member: alkylglycerone-phosphate synthase (EC 2.5.1.26). Genes: Dyak\GE12271 (Dyak_GE12271, B4P7R8)
  a long chain fatty alcohol + a 1-acylglycerone 3-phosphate = a 1-O-alkylglycerone 3-phosphate + a long-chain fatty acid + H(+) [RHEA:36171]
